One subsystem of EMBL GEMs Paenibacillus beijingensis DSM 24997, a genome-scale metabolic model of Paenibacillus beijingensis DSM 24997: 4 reactions and 2 genes.
The model file names no subsystems; reactions are grouped by the subsystem or pathway that their identifiers have in BiGG, VMH, KEGG or MetaCyc, so a group may be only a fragment of its pathway.

1. Galactose 1 phosphate uridylyltransferase, EC 2.7.7.64
   Alpha-D-Galactose 1-phosphate + H+ + UTP <=> Diphosphate + UDPgalactose  (cytosol)
   Genes: WP_045671100.1

2. Raffinose galactohydrolase, EC 3.2.1.22
   H2O + Raffinose => D-Galactose + Sucrose  (cytosol)
   Genes: WP_045672262.1

3. Beta-glucuronidase (tryptophanyl)
   H2O + Tryptophanyl-beta-D-glucuronide => D-Glucuronate + H+ + L-Tryptophan  (cytosol)

4. Glucuronosyltransferase (tryptophanyl)
   L-Tryptophan + UDP-D-glucuronate <=> UDP + Tryptophanyl-beta-D-glucuronide  (cytosol)

Subsystem: Galactose metabolism